LPS lipid A biosynthesis in Echinicola vietnamensis DSM 17526

Class: Bacterial outer membrane biogenesis. Proteins placed by automatic annotation (unreviewed entries).

Member: UDP-3-O-(3-hydroxymyristoyl)glucosamine N-acyltransferase (EC 2.3.1.191). Genes: lpxD (Echvi_2262, L0G116)
  a UDP-3-O-[(3R)-3-hydroxyacyl]-alpha-D-glucosamine + a (3R)-hydroxyacyl-[ACP] = a UDP-2-N,3-O-bis[(3R)-3-hydroxyacyl]-alpha-D-glucosamine + holo-[ACP] + H(+) [RHEA:53836]
